Cell wall organisation > hemicellulose > xylan > biosynthesis > xylosyltransferase activities > xylosyltransferase (IRX14)
Digitaria exilis, MapMan bin assignment (PLAZA 5.0)

Identifier: 21.2.2.1.3.3
Parent bin: Cell wall organisation > hemicellulose > xylan > biosynthesis > xylosyltransferase activities

Genes assigned to this bin (4):
Dexi4A01G0021740 Dexi4B01G0020990 Dexi7A01G0021070 Dexi7B01G0021780
